EMBL GEMs Pseudomonas guangdongensis CCTCC 2012022: Arginine and proline metabolism
Organism: Pseudomonas guangdongensis CCTCC 2012022
38 reactions and 39 genes.
The model file names no subsystems; reactions are grouped by the subsystem or pathway that their identifiers have in BiGG, VMH, KEGG or MetaCyc, so a group may be only a fragment of its pathway.

1. Acetylornithine deacetylase (ACODA), EC 3.5.1.16
   N2-Acetyl-L-ornithine + H2O => Acetate + Ornithine  (cytosol)
   Genes: WP_090211987.1

2. Ornithine carbamoyltransferase (OCBT), EC 2.1.3.3
   Carbamoyl phosphate + Ornithine <=> L-Citrulline + H+ + Phosphate  (cytosol)
   Genes: WP_090214278.1

3. Argininosuccinate synthase (ARGSS), EC 6.3.4.5
   L-Aspartate + ATP + L-Citrulline => AMP + N(omega)-(L-Arginino)succinate + H+ + Diphosphate  (cytosol)
   Genes: WP_090214287.1

4. Argininosuccinate lyase (ARGSL), EC 4.3.2.1
   N(omega)-(L-Arginino)succinate <=> L-Arginine + Fumarate  (cytosol)
   Genes: WP_090212874.1

5. Arginine decarboxylase (ARGDC), EC 4.1.1.19
   L-Arginine + H+ => Agmatine + CO2  (cytosol)
   Genes: WP_090213194.1 or WP_090215909.1

6. L Arginine pyruvate transaminase (ARUH), EC 2.6.1.84
   L-Arginine + Pyruvate <=> L-Alanine + 2-Oxoarginine  (cytosol)
   Genes: WP_090216179.1

7. Oxoarginine decarboxylase (OARGDC), EC 4.1.1.75
   H+ + 2-Oxoarginine => CO2 + 4-Guanidinobutanal  (cytosol)

8. 4 Guanidinobutanoate (GDBTALDH), EC 1.2.1.54
   H2O + NAD+ + 4-Guanidinobutanal => 2 H+ + NADH + 4 Guanidinobutanoate  (cytosol)
   Genes: WP_090212489.1

9. 4-Guanidinobutanoate amidinohydrolase (GUDBUTNAH), EC 3.5.3.7
   H2O + 4 Guanidinobutanoate => 4-Aminobutanoate + Urea  (cytosol)

10. 4-aminobutyrate transaminase (ABTA), EC 2.6.1.19
   4-Aminobutanoate + 2-Oxoglutarate => L-Glutamate + Succinic semialdehyde  (cytosol)
   Genes: WP_090212678.1 or WP_090212787.1

11. N-acetylglutamate synthase (ACGS), EC 2.3.1.1
   Acetyl-CoA + L-Glutamate => N-Acetyl-L-glutamate + CoA + H+  (cytosol)
   Genes: WP_090211281.1 or WP_090211985.1

12. Acetylglutamate kinase (ACGK), EC 2.7.2.8
   N-Acetyl-L-glutamate + ATP => N-Acetyl-L-glutamyl 5-phosphate + ADP  (cytosol)
   Genes: WP_090212502.1

13. N-acetyl-g-glutamyl-phosphate reductase (AGPR), EC 1.2.1.38
   N-Acetyl-L-glutamate 5-semialdehyde + NADP+ + Phosphate <=> N-Acetyl-L-glutamyl 5-phosphate + H+ + NADPH  (cytosol)
   Genes: WP_090212992.1

14. Acetylornithine transaminase (ACOTA), EC 2.6.1.11
   N2-Acetyl-L-ornithine + 2-Oxoglutarate <=> N-Acetyl-L-glutamate 5-semialdehyde + L-Glutamate  (cytosol)
   Genes: WP_090211466.1 or WP_090211872.1

15. Glutamate 5-kinase (GLU5K), EC 2.7.2.11
   ATP + L-Glutamate => ADP + L-Glutamate 5-phosphate  (cytosol)
   Genes: WP_090212092.1

16. Glutamate-5-semialdehyde dehydrogenase (G5SD), EC 1.2.1.41
   L-Glutamate 5-phosphate + H+ + NADPH => L-Glutamate 5-semialdehyde + NADP+ + Phosphate  (cytosol)
   Genes: WP_090213645.1

17. L-glutamate 5-semialdehyde dehydratase (spontaneous) (G5SADs)
   L-Glutamate 5-semialdehyde => 1-Pyrroline-5-carboxylate + H+ + H2O  (cytosol)
   Genes: none (spontaneous)

18. 1-pyrroline-5-carboxylate dehydrogenase (P5CD), EC 1.5.1.12
   1-Pyrroline-5-carboxylate + 2 H2O + NAD+ => L-Glutamate + H+ + NADH  (cytosol)
   Genes: WP_090212448.1 or WP_090214256.1

19. 2-keto-4-methylthiobutyrate transamination (UNK3), EC 2.6.1.5, 2.6.1.57
   L-Glutamate + 2-keto-4-methylthiobutyrate => 2-Oxoglutarate + L-Methionine  (cytosol)
   Genes: WP_090214127.1

20. Ornithine transaminase (ORNTA), EC 2.6.1.13
   2-Oxoglutarate + Ornithine => L-Glutamate + L-Glutamate 5-semialdehyde  (cytosol)
   Genes: WP_090211872.1

21. Succinylornithine transaminase (SOTA), EC 2.6.1.81
   2-Oxoglutarate + N2-Succinyl-L-ornithine => L-Glutamate + N2-Succinyl-L-glutamate 5-semialdehyde  (cytosol)
   Genes: WP_090211466.1

22. Succinylglutamic semialdehyde dehydrogenase (SGSAD), EC 1.2.1.71
   H2O + NAD+ + N2-Succinyl-L-glutamate 5-semialdehyde => 2 H+ + NADH + N2-Succinyl-L-glutamate  (cytosol)
   Genes: WP_090211462.1

23. Succinylglutamate desuccinylase (SGDS), EC 3.5.1.96
   H2O + N2-Succinyl-L-glutamate => L-Glutamate + Succinate  (cytosol)
   Genes: WP_090211457.1

24. Pyrroline-5-carboxylate reductase (P5CR), EC 1.5.1.2
   1-Pyrroline-5-carboxylate + 2 H+ + NADPH => NADP+ + L-Proline  (cytosol)
   Genes: WP_090212349.1

25. Proline dehydrogenase (PROD2), EC 1.5.99.8
   FAD + L-Proline => 1-Pyrroline-5-carboxylate + FADH2 + H+  (cytosol)
   Genes: WP_090214256.1

26. Succinate-semialdehyde dehydrogenase (NAD) (SSALx), EC 1.2.1.24
   H2O + NAD+ + Succinic semialdehyde => 2 H+ + NADH + Succinate  (cytosol)
   Genes: WP_090211999.1 or WP_090213724.1

27. Succinate-semialdehyde dehydrogenase (NADP) (SSALy), EC 1.2.1.79
   H2O + NADP+ + Succinic semialdehyde => 2 H+ + NADPH + Succinate  (cytosol)
   Genes: WP_090211999.1

28. Arginine succinyltransferase (AST), EC 2.3.1.109
   L-Arginine + Succinyl-CoA => CoA + H+ + N2-Succinyl-L-arginine  (cytosol)
   Genes: WP_090211463.1 and WP_090211465.1

29. Succinylarginine dihydrolase (SADH), EC 3.5.3.23
   2 H+ + 2 H2O + N2-Succinyl-L-arginine => CO2 + 2 Ammonium + N2-Succinyl-L-ornithine  (cytosol)
   Genes: WP_090211460.1

30. Ornithine Decarboxylase (ORNDC), EC 4.1.1.17
   H+ + Ornithine => CO2 + Putrescine  (cytosol)
   Genes: WP_090213961.1

31. Spermidine synthase (SPMS), EC 2.5.1.16
   S-Adenosylmethioninamine + Putrescine => 5-Methylthioadenosine + H+ + Spermidine  (cytosol)
   Genes: WP_090216043.1

32. 5  methylthioadenosine phosphorylase (MTAP), EC 2.4.2.28
   5-Methylthioadenosine + Phosphate => Adenine + 5-Methylthio-5-deoxy-D-ribose 1-phosphate  (cytosol)
   Genes: WP_090214153.1

33. 5-methylthioribose-1-phosphate isomerase (MTRI), EC 5.3.1.23
   5-Methylthio-5-deoxy-D-ribose 1-phosphate <=> 5-Methylthio-5-deoxy-D-ribulose 1-phosphate  (cytosol)
   Genes: WP_090213699.1

34. 5-Methylthio-5-deoxy-D-ribulose 1-phosphate dehydratase (MDRPD), EC 4.2.1.109
   5-Methylthio-5-deoxy-D-ribulose 1-phosphate => H2O + 2,3-diketo-5-methylthio-1-phosphopentane  (cytosol)
   Genes: WP_090216053.1

35. 2,3-diketo-5-methylthio-1-phosphopentane degradation reaction (DKMPPD3)
   3 H2O + 2 NAD+ + 2,3-diketo-5-methylthio-1-phosphopentane => Formate + 4 H+ + 2 NADH + Phosphate + 2-keto-4-methylthiobutyrate  (cytosol)

36. Adenosylmethionine decarboxylase (ADMDC), EC 4.1.1.50
   S-Adenosyl-L-methionine + H+ => S-Adenosylmethioninamine + CO2  (cytosol)
   Genes: WP_090212983.1

37. Aminopeptidase (pro-gly) (AMPTASEPG)
   H2O + L-Prolinylglycine => Glycine + L-Proline  (cytosol)
   Genes: WP_090213841.1 or WP_090214006.1

38. Carbamoyl-phosphate synthase (glutamine-hydrolysing) (CBPS), EC 6.3.5.5
   2 ATP + L-Glutamine + H2O + Bicarbonate => 2 ADP + Carbamoyl phosphate + L-Glutamate + 2 H+ + Phosphate  (cytosol)
   Genes: WP_090213230.1 and WP_090213232.1